# Acarbose and validamycin biosynthesis - Geotalea uraniireducens
KEGG pathway gur00525
Organism: Geotalea uraniireducens (Prokaryotes > Bacteria > Thermodesulfobacteriota > Geotalea)
Projected from a reference pathway through KEGG orthologs, so not all of it need apply to this organism.
Class: Metabolism > Biosynthesis of other secondary metabolites

Reactions
- D-Glucose 1-phosphate => dTDP-glucose. dTTP + D-Glucose 1-phosphate <=> Diphosphate + dTDP-glucose (R02328, EC 2.7.7.24). Catalysed by glucose-1-phosphate thymidylyltransferase: Gura_2862.
- dTDP-glucose => dTDP-4-oxo-6-deoxy-D-glucose. dTDP-glucose <=> dTDP-4-oxo-6-deoxy-D-glucose + H2O (R06513, EC 4.2.1.46). Catalysed by dTDP-glucose 4,6-dehydratase: Gura_3273.
